# Mucin type O-glycan biosynthesis - Harpegnathos saltator (Jerdon's jumping ant)
KEGG pathway hst00512
Organism: Harpegnathos saltator (Jerdon's jumping ant) (Eukaryotes > Animals > Insects > Hymenoptera)
The steps and any description are KEGG's general ones. This genome's genes are matched to them by orthology.
Class: Metabolism > Glycan biosynthesis and metabolism

O-glycans are a class of glycans that modify serine or threonine residues of proteins. Biosynthesis of O-glycans starts from the transfer of N-acetylgalactosamine (GalNAc) to serine or threonine. The first GalNAc may be extended with sugars including galactose, N-acetylglucosamine, fucose, or sialic acid, but not mannose, glucose, or xylose. Depending on the sugars added, there are four common O-glycan core structures, cores 1 through 4, and an additional four, cores 5 though 8. Mucins are highly O-glycosylated glycoproteins ubiquitous in mucous secretions on cell surfaces and in body fluids. Mucin O-glycans can be branched, and many sugars or groups of sugars are antigenic. Important modifications of mucin O-glycans include O-acetylation of sialic acid and O-sulfation of galactose and N-acetylglucosamine.

Reactions
[Protein]-L-serine + UDP-N-acetyl-D-galactosamine => Tn antigen. UDP-N-acetyl-D-galactosamine + [Protein]-L-serine <=> UDP + Tn antigen (R05907, EC 2.4.1.41). Catalysed by polypeptide N-acetylgalactosaminyltransferase: 105183664, 105182438, Pgant9 (105184720), Pgant5 (105184408), Pgant35A (105187710), Pgant7 (105192312), Pgant2 (105185592), 105187228.
Tn antigen => Thomsen-Friedenreich antigen. UDP-D-galactose + Tn antigen <=> UDP + Thomsen-Friedenreich antigen (R05908, EC 2.4.1.122). Catalysed by glycoprotein-N-acetylgalactosamine 3-beta-galactosyltransferase: C1GalTA (105181555), 109503581.
